L-isoleucine biosynthesis in Gillisella terrae

Class: Amino-acid biosynthesis. Proteins placed by automatic annotation (unreviewed entries).

Sub-pathway: 2-oxobutanoate from L-threonine
Step 1 of 1: threonine ammonia-lyase (EC 4.3.1.19). Genes: ilvA (E6C51_03595, A0A4S4A6K3)
  L-threonine = 2-oxobutanoate + NH4(+) [RHEA:22108]

Sub-pathway: 2-oxobutanoate from pyruvate
Step 1 of 3: (R)-citramalate synthase (EC 2.3.3.21). Genes: E6C51_06695 (A0A4S4A272)
  pyruvate + acetyl-CoA + H2O = (3R)-citramalate + CoA + H(+) [RHEA:19045]

Sub-pathway: L-isoleucine from 2-oxobutanoate
Step 1 of 4: acetolactate synthase (EC 2.2.1.6). Genes: ilvN (E6C51_02340, A0A4S4A620), E6C51_02335 (A0A4S4A6G9)
  2 pyruvate + H(+) = (2S)-2-acetolactate + CO2 [RHEA:25249]
Step 2 of 4: ketol-acid reductoisomerase (NADP(+)) (EC 1.1.1.86); ketol-acid reductoisomerase [NAD(P)(+)] (EC 1.1.1.383). Genes: ilvC (E6C51_02450, A0A4S4A6J2)
  (2R)-2,3-dihydroxy-3-methylbutanoate + NADP(+) = (2S)-2-acetolactate + NADPH + H(+) [RHEA:22068]
  (2R,3R)-2,3-dihydroxy-3-methylpentanoate + NADP(+) = (S)-2-ethyl-2-hydroxy-3-oxobutanoate + NADPH + H(+) [RHEA:13493]
Step 3 of 4: dihydroxy-acid dehydratase (EC 4.2.1.9). Genes: ilvD (E6C51_04515, A0A4S4A1C0)
  (2R,3R)-2,3-dihydroxy-3-methylpentanoate = (S)-3-methyl-2-oxopentanoate + H2O [RHEA:27694]
  (2R)-2,3-dihydroxy-3-methylbutanoate = 3-methyl-2-oxobutanoate + H2O [RHEA:24809]
Step 4 of 4: branched-chain-amino-acid transaminase (EC 2.6.1.42). Genes: E6C51_06990 (A0A4S4A2C1)
  L-leucine + 2-oxoglutarate = 4-methyl-2-oxopentanoate + L-glutamate [RHEA:18321]
  L-valine + 2-oxoglutarate = 3-methyl-2-oxobutanoate + L-glutamate [RHEA:24813]
  L-isoleucine + 2-oxoglutarate = (S)-3-methyl-2-oxopentanoate + L-glutamate [RHEA:24801]
Step 4 of 4: branched-chain-amino-acid transaminase (EC 2.6.1.42). Genes: E6C51_12545 (A0A4S3ZU30)
  L-valine + 2-oxoglutarate = 3-methyl-2-oxobutanoate + L-glutamate [RHEA:24813]
  L-leucine + 2-oxoglutarate = 4-methyl-2-oxopentanoate + L-glutamate [RHEA:18321]
  L-isoleucine + 2-oxoglutarate = (S)-3-methyl-2-oxopentanoate + L-glutamate [RHEA:24801]
